# External stimuli response > virus

Organism: Saccharum spontaneum
Source: MapMan bin assignment (PLAZA 5.0)

External stimuli response > virus > virus movement (16):
Sspon.08G0010630-3D, Sspon.01G0002350-1A, Sspon.01G0002350-2C, Sspon.04G0007390-3D, Sspon.01G0002350-1P, Sspon.08G0010630-2B, Sspon.04G0007390-1A, Sspon.04G0031400-1C, Sspon.08G0010630-2P, Sspon.01G0002350-3D, Sspon.05G0006420-2B, Sspon.05G0006420-3C, Sspon.04G0031400-2D, Sspon.05G0006420-1A, Sspon.04G0007390-2B, Sspon.08G0010630-1P

External stimuli response > virus > tobamovirus multiplication (14):
Sspon.01G0001140-1A, Sspon.01G0001140-1P, Sspon.01G0005550-1A, Sspon.01G0005550-2B, Sspon.01G0005550-3D, Sspon.01G0015020-1A, Sspon.01G0015020-3D, Sspon.01G0022050-2C, Sspon.01G0022050-3D, Sspon.02G0026250-1A, Sspon.02G0026420-2C, Sspon.04G0006180-1A, Sspon.04G0022620-1B, Sspon.04G0022620-2D

External stimuli response > virus > virus infection (7):
Sspon.04G0000280-1A, Sspon.04G0000280-2B, Sspon.02G0042660-2C, Sspon.04G0000280-3C, Sspon.04G0000280-4D, Sspon.02G0042660-1B, Sspon.04G0000280-1P

Identifier: 26.11
Parent bin: External stimuli response
Child terms with annotated genes: External stimuli response > virus > virus movement (16); External stimuli response > virus > tobamovirus multiplication (14); External stimuli response > virus > virus infection (7)
